A KEGG organism pathway
Organism: Spirillospora sp. NBC_01491 (Prokaryotes > Bacteria > Actinomycetota > Spirillospora)
Genes are placed on KEGG's reference pathway by orthology. The organism may not use every step.

Reactions:
4-Keto-anhydrotetracycline <=> 4-Amino-anhydrotetracycline (R09197). Catalysed by aminotransferase: dapC (OHA34_30485).
Tetracycline => Chlortetracycline. Tetracycline + FADH2 + Cl- + Oxygen + H+ <=> Chlortetracycline + FAD + 2 H2O (R11478, EC 1.14.19.49). Catalysed by tetracycline 7-halogenase / FADH2 O2-dependent halogenase: OHA34_06380.
Malonyl-CoA + Malonamoyl-[acyl-carrier protein] => 18-Carbamoyl-3,5,7,9,11,13,15,17-octaoxooctadecanoyl-[acp]. Malonamoyl-[acyl-carrier protein] + 8 Malonyl-CoA <=> 18-Carbamoyl-3,5,7,9,11,13,15,17-octaoxooctadecanoyl-[acp] + 8 CO2 + 8 CoA (R11516, EC 2.3.1.260). Catalysed by minimal PKS ketosynthase (KS/KS alpha): OHA34_06345; minimal PKS chain-length factor (CLF/KS beta): OHA34_06340; minimal PKS acyl carrier protein: OHA34_06575.

This pathway is Tetracycline biosynthesis - Spirillospora sp. NBC_01491.
KEGG pathway spiq00253
Class: Metabolism > Metabolism of terpenoids and polyketides
